MapMan bin: External stimuli response > light > UV-A/blue light > phototropin-mediated photoperception > phototropin signalling factor (PKS)
Species: Glycine max
Database: MapMan bin assignment (PLAZA 5.0)
Identifier: 26.1.2.2.3
Parent bin: External stimuli response > light > UV-A/blue light > phototropin-mediated photoperception

Genes assigned to this bin (8):
LOC100808154, LOC100811572, Glyma.18G120000, Glyma.02G106800, LOC100804863, LOC121174206, LOC102662885, LOC100775429
